# ATP-dependent chromatin remodeling - Zygotorulaspora mrakii
KEGG pathway zmk03082
Organism: Zygotorulaspora mrakii (Eukaryotes > Fungi > Ascomycetes > Saccharomycetes)
Projected from a reference pathway through KEGG orthologs, so not all of it need apply to this organism.
Only part of this genome's gene assignments is listed here.
Class: Genetic Information Processing > Chromosome

Genes
- HG535_0G04310: uncharacterized protein [K02326; EC 2.7.7.7]
- HG535_0F04410: uncharacterized protein [K04499; EC 5.6.2.4]
- HG535_0A08820: uncharacterized protein [K06067; EC 3.5.1.98]
- HG535_0C03840: uncharacterized protein [K08874]
- HG535_0A06100: uncharacterized protein [K11304; EC 2.3.1.48]
- HG535_0A06620: uncharacterized protein [K11338; EC 5.6.2.3]
- HG535_0D04780: uncharacterized protein [K11663]
- HG535_0G01030: uncharacterized protein [K11676]
